A KEGG organism pathway
Organism: Neofusicoccum parvum (Eukaryotes > Fungi > Ascomycetes > Dothideomycetes)
Genes are placed on KEGG's reference pathway by orthology. The organism may not use every step.

## Interactions and regulation (reference wiring, genes placed by orthology)
  Key: -> activation, -| inhibition, => induced expression, =| repressed expression, --- binding, -+- dissociation, ..> indirect effect, -/- lost interaction, ... state change.
  UCRNP2_1661 [DRS2] --- UCRNP2_9662 [TMEM30]
  UCRNP2_1661 [DRS2] ... Phosphatidylserine
  UCRNP2_307 [RAB5C]/UCRNP2_8654 [RAB5C] --- UCRNP2_6225 [VPS3] group (UCRNP2_6225 [VPS3], UCRNP2_1210 [VPS11], UCRNP2_8916 [VPS16], UCRNP2_5666 [VPS18], UCRNP2_8692 [VPS33A])
  UCRNP2_7319 [ERK] => UCRNP2_7582 [ATP2A] (indirect effect)
  UCRNP2_3531 [PQLC2]/UCRNP2_8995 [PQLC2]/UCRNP2_6301 [PQLC2] ... L-Arginine
  UCRNP2_1210 [VPS11] group (UCRNP2_1210 [VPS11], UCRNP2_8916 [VPS16], UCRNP2_5666 [VPS18], UCRNP2_8692 [VPS33A], UCRNP2_9144 [VPS39], UCRNP2_8249 [VPS41]) --- UCRNP2_7747 [RAB7A]

## Genes
  UCRNP2_2270: putative sphingosine kinase protein [K04718; EC 2.7.1.91]
  UCRNP2_7319: putative mitogen-activated protein kinase protein [K04371; EC 2.7.11.24]
  UCRNP2_7582: putative endoplasmic reticulum calcium protein [K05853; EC 7.2.2.10]
  UCRNP2_7845: putative map kinase protein [K04441; EC 2.7.11.24]
  UCRNP2_1661: putative phospholipid-transporting atpase protein [K14802; EC 7.6.2.1]
  UCRNP2_9662: putative lem3 cdc50 family protein [K26935]
  UCRNP2_2691: putative elmo ced-12 family protein [K12366]
  UCRNP2_8623: putative rho gtpase protein [K04392]
  UCRNP2_307: putative rab gtpase vps21 protein [K07889]
  UCRNP2_8654: putative gtp-binding protein ypt5 protein [K07889]
  UCRNP2_6225: putative tgf beta receptor associated protein [K20177]
  UCRNP2_1210: putative vacuolar protein sorting protein [K20179]
  UCRNP2_8916: putative vacuolar protein sorting vps16 protein [K20180]
  UCRNP2_5666: putative vacuolar protein sorting protein [K20181]
  UCRNP2_8692: putative vacuolar protein sorting-associated protein 33a protein [K20182]
  UCRNP2_9144: putative vacuolar morphogenesis protein [K20183]
  UCRNP2_8249: putative vacuolar assembly protein [K20184]
  UCRNP2_7747: putative rab small monomeric gtpase protein [K07897; EC 3.6.5.2]
  UCRNP2_3531: putative pq loop repeat protein [K23678]
  UCRNP2_8995: putative vacuolar membrane pq loop repeat protein [K23678]
  UCRNP2_6301: putative pq loop repeat protein [K23678]
  UCRNP2_8288: putative arginase protein [K01476; EC 3.5.3.1]
  UCRNP2_4261: putative arginase protein [K01476; EC 3.5.3.1]
  UCRNP2_6650: putative ornithine decarboxylase protein [K01581; EC 4.1.1.17]
  UCRNP2_3882: putative ornithine decarboxylase protein [K01581; EC 4.1.1.17]
  UCRNP2_7566: putative ornithine decarboxylase protein [K01581; EC 4.1.1.17]
  UCRNP2_6359: putative ubiquinol-cytochrome c reductase iron-sulfur subunit protein [K00411; EC 7.1.1.8]
  UCRNP2_2224: putative lysosomal acid lipase cholesteryl ester hydrolase precursor protein [K01052; EC 3.1.1.13]

This pathway is Efferocytosis - Neofusicoccum parvum.
KEGG pathway npa04148
Class: Cellular Processes > Transport and catabolism
